MDP0000297978 targets
Malus domestica, PlantRegMap

Method: promoter scan with the factor's binding motif, no further support

Genes with the motif in their promoter (449):
MDP0000044356, MDP0000050082, MDP0000052687, MDP0000063945, MDP0000069807, MDP0000095410, MDP0000118831, MDP0000119856, MDP0000119991, MDP0000120214, MDP0000120500, MDP0000121005, MDP0000121035, MDP0000121916, MDP0000122376, MDP0000122665, MDP0000122747, MDP0000122791, MDP0000123026, MDP0000123466, MDP0000123467, MDP0000123668, MDP0000124616, MDP0000124674, MDP0000125673,
MDP0000127824, MDP0000128896, MDP0000129295, MDP0000129837, MDP0000129902, MDP0000130014, MDP0000130208, MDP0000130630, MDP0000131155, MDP0000132329, MDP0000132456, MDP0000132498, MDP0000132750, MDP0000134669, MDP0000135205, MDP0000135617, MDP0000135723, MDP0000135926, MDP0000136717, MDP0000137802, MDP0000138307, MDP0000138600, MDP0000138908, MDP0000139345, MDP0000139608,
MDP0000139946, MDP0000141115, MDP0000141908, MDP0000142530, MDP0000143989, MDP0000144832, MDP0000145604, MDP0000147814, MDP0000148340, MDP0000148532, MDP0000148571, MDP0000149078, MDP0000149738, MDP0000150052, MDP0000150489, MDP0000151000, MDP0000151399, MDP0000152370, MDP0000154049, MDP0000154204, MDP0000154693, MDP0000157857, MDP0000158020, MDP0000158766, MDP0000158853,
MDP0000158877, MDP0000158908, MDP0000158957, MDP0000159765, MDP0000160876, MDP0000161288, MDP0000161719, MDP0000162514, MDP0000162939, MDP0000164633, MDP0000165014, MDP0000165052, MDP0000166457, MDP0000166828, MDP0000167308, MDP0000167423, MDP0000167723, MDP0000167989, MDP0000173052, MDP0000173497, MDP0000174011, MDP0000175648, MDP0000176510, MDP0000176915, MDP0000177297,
MDP0000177793, MDP0000178482, MDP0000178640, MDP0000178930, MDP0000179185, MDP0000180773, MDP0000181487, MDP0000181488, MDP0000182565, MDP0000183197, MDP0000184469, MDP0000184487, MDP0000186315, MDP0000186579, MDP0000186602, MDP0000186916, MDP0000188426, MDP0000188440, MDP0000188604, MDP0000188674, MDP0000188750, MDP0000189647, MDP0000190316, MDP0000190479, MDP0000190504,
MDP0000193489, MDP0000193853, MDP0000195256, MDP0000195978, MDP0000196238, MDP0000197091, MDP0000197775, MDP0000197874, MDP0000197975, MDP0000198320, MDP0000198793, MDP0000199499, MDP0000199921, MDP0000200874, MDP0000202127, MDP0000203097, MDP0000203334, MDP0000203957, MDP0000204346, MDP0000204620, MDP0000204892, MDP0000205544, MDP0000205868, MDP0000206440, MDP0000207465,
MDP0000207520, MDP0000208893, MDP0000209028, MDP0000210561, MDP0000212059, MDP0000212585, MDP0000212806, MDP0000212875, MDP0000212876, MDP0000213002, MDP0000213341, MDP0000213531, MDP0000213552, MDP0000214338, MDP0000214954, MDP0000215237, MDP0000216376, MDP0000217355, MDP0000217499, MDP0000221523, MDP0000221709, MDP0000222749, MDP0000223177, MDP0000223597, MDP0000224509,
MDP0000224586, MDP0000224635, MDP0000225222, MDP0000225656, MDP0000225903, MDP0000226223, MDP0000226252, MDP0000227239, MDP0000228247, MDP0000229285, MDP0000229941, MDP0000231627, MDP0000232304, MDP0000233109, MDP0000234006, MDP0000235483, MDP0000235822, MDP0000236093, MDP0000236354, MDP0000236372, MDP0000237840, MDP0000237911, MDP0000242072, MDP0000242219, MDP0000242662,
MDP0000242927, MDP0000243232, MDP0000243982, MDP0000244806, MDP0000247474, MDP0000249678, MDP0000249740, MDP0000250688, MDP0000250717, MDP0000251514, MDP0000254562, MDP0000254940, MDP0000255569, MDP0000257303, MDP0000259253, MDP0000259553, MDP0000261525, MDP0000261874, MDP0000262520, MDP0000263077, MDP0000264784, MDP0000265131, MDP0000265874, MDP0000266249, MDP0000267345,
MDP0000268156, MDP0000268250, MDP0000268873, MDP0000271035, MDP0000271200, MDP0000271847, MDP0000273477, MDP0000274790, MDP0000275386, MDP0000275619, MDP0000275880, MDP0000276218, MDP0000276836, MDP0000277391, MDP0000278019, MDP0000278087, MDP0000278944, MDP0000279371, MDP0000279620, MDP0000280166, MDP0000281291, MDP0000282946, MDP0000283466, MDP0000285326, MDP0000286087,
MDP0000286576, MDP0000287183, MDP0000287358, MDP0000287764, MDP0000288107, MDP0000290274, MDP0000290494, MDP0000292187, MDP0000292260, MDP0000293911, MDP0000294525, MDP0000294940, MDP0000295593, MDP0000295823, MDP0000297745, MDP0000297797, MDP0000299277, MDP0000300938, MDP0000300945, MDP0000301828, MDP0000302513, MDP0000302540, MDP0000303048, MDP0000303269, MDP0000303420,
MDP0000303421, MDP0000303609, MDP0000304256, MDP0000304670, MDP0000304964, MDP0000305676, MDP0000305805, MDP0000306054, MDP0000306185, MDP0000306656, MDP0000308027, MDP0000308753, MDP0000308972, MDP0000310632, MDP0000311190, MDP0000311255, MDP0000311990, MDP0000312088, MDP0000312750, MDP0000313341, MDP0000313704, MDP0000316680, MDP0000316985, MDP0000318888, MDP0000319251,
MDP0000319310, MDP0000319338, MDP0000319510, MDP0000320059, MDP0000320360, MDP0000321075, MDP0000321548, MDP0000321732, MDP0000321902, MDP0000322697, MDP0000324108, MDP0000331069, MDP0000332672, MDP0000333307, MDP0000336711, MDP0000338608, MDP0000338804, MDP0000340063, MDP0000348003, MDP0000349748, MDP0000352751, MDP0000352908, MDP0000353441, MDP0000354477, MDP0000355867,
MDP0000356579, MDP0000358002, MDP0000359271, MDP0000363101, MDP0000366807, MDP0000367327, MDP0000370956, MDP0000377092, MDP0000397302, MDP0000422210, MDP0000428602, MDP0000428644, MDP0000440896, MDP0000443072, MDP0000453272, MDP0000456277, MDP0000460402, MDP0000470590, MDP0000482022, MDP0000499023, MDP0000499091, MDP0000503044, MDP0000503672, MDP0000505066, MDP0000505282,
MDP0000506239, MDP0000512791, MDP0000516159, MDP0000518347, MDP0000533332, MDP0000535412, MDP0000538912, MDP0000549961, MDP0000554054, MDP0000562114, MDP0000565336, MDP0000567084, MDP0000571038, MDP0000576126, MDP0000578193, MDP0000592071, MDP0000595109, MDP0000598367, MDP0000602562, MDP0000606257, MDP0000612129, MDP0000612264, MDP0000613011, MDP0000624350, MDP0000626215,
MDP0000639729, MDP0000663755, MDP0000665685, MDP0000665873, MDP0000667132, MDP0000669080, MDP0000674456, MDP0000678218, MDP0000681033, MDP0000689992, MDP0000697206, MDP0000700880, MDP0000702799, MDP0000710617, MDP0000716991, MDP0000719386, MDP0000729532, MDP0000730072, MDP0000731031, MDP0000733703, MDP0000737209, MDP0000746387, MDP0000758319, MDP0000760695, MDP0000765613,
MDP0000770331, MDP0000774068, MDP0000776552, MDP0000778201, MDP0000784692, MDP0000787281, MDP0000789750, MDP0000794936, MDP0000797914, MDP0000799890, MDP0000800386, MDP0000800609, MDP0000803862, MDP0000805367, MDP0000807738, MDP0000808281, MDP0000818944, MDP0000821241, MDP0000837051, MDP0000844128, MDP0000846874, MDP0000847523, MDP0000848515, MDP0000855950, MDP0000856834,
MDP0000858983, MDP0000862091, MDP0000862169, MDP0000864970, MDP0000869752, MDP0000885511, MDP0000889955, MDP0000902585, MDP0000903858, MDP0000912183, MDP0000913928, MDP0000914084, MDP0000914085, MDP0000925311, MDP0000928380, MDP0000928829, MDP0000931878, MDP0000938611, MDP0000939172, MDP0000940086, MDP0000941955, MDP0000943529, MDP0000945657, MDP0000947249
